Organism: Dendroctonus ponderosae. Proteins placed by automatic annotation (unreviewed entries).

Member: thymidylate synthase (EC 2.1.1.45). Genes: J3JUF8
  dUMP + (6R)-5,10-methylene-5,6,7,8-tetrahydrofolate = 7,8-dihydrofolate + dTMP [RHEA:12104]

Pathway: dTTP biosynthesis (pyrimidine metabolism) in Dendroctonus ponderosae.
